Organism: Gossypium hirsutum
Source: MapMan bin assignment (PLAZA 5.0)

Catalytic subunit LSU/IDS11 (9):
Gohir.D10G093800, Gohir.D10G093700, Gohir.D11G193300, Gohir.A11G186800, Gohir.D10G093600, Gohir.D10G093900, Gohir.A10G094300, Gohir.A11G044300, Gohir.D10G093500

Regulatory subunit SSU/IDS12 (2):
Gohir.A01G171400, Gohir.D01G162400

MapMan bin: Secondary metabolism > terpenoids > isoprenyl diphosphate biosynthesis > geranyl diphosphate synthase complex
Identifier: 9.1.3.1
Parent bin: Secondary metabolism > terpenoids > isoprenyl diphosphate biosynthesis
Child terms with annotated genes: Secondary metabolism > terpenoids > isoprenyl diphosphate biosynthesis > geranyl diphosphate synthase complex > catalytic subunit LSU/IDS11 (9); Secondary metabolism > terpenoids > isoprenyl diphosphate biosynthesis > geranyl diphosphate synthase complex > regulatory subunit SSU/IDS12 (2)
